Cationic antimicrobial peptide (CAMP) resistance - Campylobacter showae
KEGG pathway csho01503
Organism: Campylobacter showae (Prokaryotes > Bacteria > Campylobacterota > Campylobacter)
Genes are placed on KEGG's reference pathway by orthology. The organism may not use every step.
Class: Human Diseases > Drug resistance: antimicrobial

Cationic antimicrobial peptides (CAMPs) play an important role in host defense against microbial infection and are key components of the innate immune response. These are found among all classes of life ranging from prokaryotes to humans. In addition to the natural peptides, thousands of synthetic variants have been produced. CAMPs weaken the integrity of the bacterial inner and outer membranes and subsequently kill bacterial cells. On the other hand, bacteria have developed a number of mechanisms against CAMPs. These resistance mechanisms include decreased affinity to CAMPs by substitution of anionic cell surface constituents with cationic molecules; biosynthesis and crosslinking of cell envelope components; external trapping mechanisms that bind or neutralize the CAMPs by direct secretion of proteins, or the release of CAMPs binding molecules from the host cell surface; membrane efflux pumps; and production of peptidases.

## Interactions and regulation (reference wiring, genes placed by orthology)
* cmeA binds cmeB.
* The complex of cmeA + cmeB binds sapF/CSHOW_0888 [tolC].
* lpxA activates KDO2-lipid A.

## Genes
* eptC (CSHOW_1687): phosphoethanolamine transferase [K03760; EC 2.7.8.43]
* CSHOW_0685: hypothetical protein [K06079]
* amiA (CSHOW_0627): N-acetylmuramoyl-L-alanine amidase [K01448; EC 3.5.1.28]
* CSHOW_1952: putative PDZ domain protein [K04771; EC 3.4.21.107]
* htrA (CSHOW_1147): periplasmic heat shock serine protease HtrA, Do family [K04771; EC 3.4.21.107]
* cmeA (CSHOW_0141): multidrug efflux system CmeABC, periplasmic fusion protein CmeA [K03585]
* cmeB (CSHOW_0140): multidrug efflux system CmeABC, inner membrane drug transporter CmeB [K18138]
* sapF (CSHOW_1846): type I secretion system, outer membrane protein, TolC family [K12340]
* CSHOW_0888: type I secretion system, outer membrane protein, TolC family [K12340]
* lpxA (CSHOW_0230): UDP-N-acetylglucosamine acyltransferase [K00677; EC 2.3.1.129]

## Related pathways
* Amino sugar and nucleotide sugar metabolism; Lipopolysaccharide biosynthesis; Two-component system
